glycine cleavage

Organism: Rosa chinensis
Source: RchinensisCyc enzyme list, placed on PMN pathways by enzyme name (computationally predicted pathway/genome database)

Reaction steps:
1. glycine + a [glycine-cleavage complex H protein] N6-[(R)-lipoyl]-L-lysine + H+ <=> a [glycine-cleavage complex H protein] N6-aminomethyldihydrolipoyl-L-lysine + CO2 (EC 1.4.4.2; GCVP-RXN)
   enzyme: glycine decarboxylase, encoded by RcHm_v2.0_Chr6g0310901
   follows step 3
2. a [glycine-cleavage complex H protein] N6-aminomethyldihydrolipoyl-L-lysine + a tetrahydrofolate <=> a [glycine-cleavage complex H protein] N6-dihydrolipoyl-L-lysine + a 5,10-methylenetetrahydrofolate + ammonium (EC 2.1.2.10; GCVT-RXN)
   enzyme: aminomethyltransferase, encoded by RcHm_v2.0_Chr5g0002651, RcHm_v2.0_Chr7g0221781
3. a [glycine-cleavage complex H protein] N6-dihydrolipoyl-L-lysine + NAD+ <=> a [glycine-cleavage complex H protein] N6-[(R)-lipoyl]-L-lysine + NADH + H+ (EC 1.8.1.4; RXN-8629)
   no enzyme is linked to this step in the database

Genes (3): RcHm_v2.0_Chr6g0310901, RcHm_v2.0_Chr5g0002651, RcHm_v2.0_Chr7g0221781

Identifier: GLYCLEAV-PWY
Synonyms: glycine cleavage system; glycine decarboxylase complex; gcv system; glycine cleavage complex
Pathway class: Glycine Degradation
Evidence in the reference record: experimental

Summary (from the reference record of this pathway):
General Background 2-oxo acid dehydrogenase complexes convert 2-oxo acids to the corresponding acyl-CoA derivatives and produce NADH and CO2 in an irreversible reaction. Five members of this family are known at present, including the pyruvate dehydrogenase complex (PDHC), the 2-oxoglutarate dehydrogenase complex (OGDHC), the branched-chain α-keto acid dehydrogenase complex (BCDHC), the glycine cleavage complex (GDHC - this pathway), and the acetoin dehydrogenase complex (ADHC). They all function at strategic points in (usually aerobic) catabolic pathways and are subject to stringent control [PMID 9655933]. With the exception of GDHC, the 2-oxo acid dehydrogenase complexes share a common structure. They consist of three main components, namely a 2-oxo acid dehydrogenase (E1), a dihydrolipoamide acyltransferase (E2), and dihydrolipoamide dehydrogenase (E3). In Gram-positive bacteria and mitochondria, the E1 component is a heterodimer composed of two subunits, while in Gram-negative bacteria it is made of a single type of subunit. In all cases described so far, many copies of each subunit assemble to form the full complex. For example, the Escherichia coli K-12 pyruvate dehydrogenase comprises 24, 24, and 12 units of the E1, E2, and E3 components, respectively. The core of the complex is made of either 24 (Gram-negative bacteria) or 60 (mitochondria) E2 units, which contain the lipoyl active site in the form of lipoyllysine, as well as binding sites for the other two subunits. E1, which contains a thiamine diphosphate cofactor, catalyzes the binding of the 2-oxo acid to the lipoyl group of E2, which then transfers an acyl group (the nature of the acyl group depends on the particular enzyme) to coenzyme A, forming an acyl-CoA. During this transfer, the lipoyl group is reduced to dihydrolipoyl. E3 then transfers the protons to NAD, forming NADH and restoring the dihydrolipoyllysine group back to lipoyllysine. Cryoelectron microscopy of PDHC from Geobacillus stearothermophilus [PMID 12411477] and ox kidney [PMID 11752427] has revealed that the E2 inner core is surrounded by an outer shell of E1 and E3 components, with the lipoyl domains confined to the annular space between them where they must make successive journeys between the three types of active sites (E1-E3), which are physically far apart [PMID 12795594]. About This Pathway In eukaryotes the mitochondrial glycine cleavage complex (glycine decarboxylase complex) is a loosely-associated multienzyme complex that catalyzes the oxidative cleavage of glycine to carbon dioxide, ammonia, and a methylene group, in a multistep reaction (in [PMID 15791207]). The methylene group, carried by 5,10-methylenetetrahydropteroyl mono-L-glutamate, enters cellular one-carbon metabolism. In mammals, it is the primary pathway for glycine catabolism [PMID 6402507]. The glycine cleavage complex is composed of four different proteins: the P-protein (EC 1.4.4.2, glycine dehydrogenase (aminomethyl-transferring)); the T-protein (EC 2.1.2.10, aminomethyltransferase); the L-protein (EC 1.8.1.4, dihydrolipoyl dehydrogenase); and the H-protein (lipoyl-carrier protein, a non-enzyme that contains a lipoyl group that interacts successively with the three other components of the complex during the enzymatic reactions. The L-protein (also known as the E3 component) also participates in the pyruvate decarboxylation to acetyl CoA, the 2-oxoglutarate decarboxylation to succinyl-CoA, and the 2-oxoisovalerate decarboxylation to isobutanoyl-CoA multienzyme systems. In plants, this complex is known as the glycine decarboxylase complex and functions in photorespiration. Its components from the mitochondria of Pisum sativum (pea) leaf have been extensively studied [PMID 3080433] and reviewed in [PMID 11286922]. In vertebrates, the components of the glycine cleavage complex from Gallus gallus (chicken) have been well studied [PMID 1993704, 1526969, 1993703]. The glycine cleavage complex is also present in bacteria as shown here for the Escherichia coli glycine cleavage system [PMID 11495998]. In addition, components of the glycine cleavage complex have been characterized in archaea including the T-protein from Pyrococcus horikoshii [PMID 15272174] and the L-protein from halophilic archaebacteria [PMID 6426463, 8655478] (although the role of the L-protein in glycine metabolism in halophiles is unclear [PMID 8655478]). In yeast, studies have been done on the regulation of genes encoding components of the glycine cleavage complex [PMID 12702322]. In humans, non-ketotic hyperglycinemia results from deficiency-causing mutations in the genes encoding P-protein, or T-protein. This autosomal recessively inherited disorder results in accumulation of large amounts of glycine in body fluids such as plasma and cerebrospinal fluid, causing severe neurological symptoms [PMID 16450403] and in [PMID 16051266]. Mutations in gene DLD that encodes L-protein can result in lipoamide dehydrogenase deficiency, a disease with multiple physiological symptoms and significant morbidity [PMID 9934985]. Crystal structures of the components of the glycine cleavage complex have been determined from plant, animal, and bacterial sources. References include: P-protein [PMID 15791207], T-protein [PMID 15272174, 16051266], L-protein [PMID 10806386], and H-protein [PMID 10806386]. The reactions of the glycine cleavage complex are reversible, and also provide a route for glycine biosynthesis (see MetaCyc pathway glycine biosynthesis II).
